Nuclear signaling by ERBB4

Organism: Caenorhabditis elegans
Source: Reactome R-CEL-1251985

Inferred computationally, by protein orthology, from the curated human pathway; names of forms and residue numbers follow that pathway's proteins.

PMID: 23230144, 18653779, 10744726, 11679632, 16778220, 17018285, 16061658, 15534001, 12869563, 12807903, 15023535, 16912174

Parent pathway: Signaling by ERBB4

Steps in order:

Reaction 1: Cleavage of ERBB4m80 by gamma-scretase complex
Inputs: ERBB4m80 [plasma membrane]
Outputs: E4ICD [cytosol]
Enzyme or catalyst: gamma-secretase complex [plasma membrane], endopeptidase activity
Where:
  ERBB4m80 = any of ERBB4jmAcyt1m80 dimer, ERBB4jmAcyt2m80 dimer
  ERBB4jmAcyt1m80 dimer = complex of 2 phospho-ERBB4jmAcyt1m80 (let-23)
  phospho-ERBB4jmAcyt1m80 (let-23): with O4'-phospho-L-tyrosine at 1056, O4'-phospho-L-tyrosine at 1188, O4'-phospho-L-tyrosine at 1242
  ERBB4jmAcyt2m80 dimer = complex of 2 phospho-ERBB4jmAcyt2m80 (let-23)
  phospho-ERBB4jmAcyt2m80 (let-23): with O4'-phospho-L-tyrosine at 1172, O4'-phospho-L-tyrosine at 1226
  E4ICD = any of ERBB4jmAcyt1s80 dimer, ERBB4jmAcyt2s80 dimer
  ERBB4jmAcyt1s80 dimer = complex of 2 phospho-ERBB4jmAcyt1s80 (let-23)
  phospho-ERBB4jmAcyt1s80 (let-23): with O4'-phospho-L-tyrosine at 1056, O4'-phospho-L-tyrosine at 1188, O4'-phospho-L-tyrosine at 1242
  ERBB4jmAcyt2s80 dimer = complex of 2 phospho-ERBB4jmAcyt2s80 (let-23)
  phospho-ERBB4jmAcyt2s80 (let-23): with O4'-phospho-L-tyrosine at 1172, O4'-phospho-L-tyrosine at 1226
  gamma-secretase complex = complex of aph-1, pen-2, aph-2, PSEN
  PSEN = any of PSEN2, PSEN1
  PSEN2 = complex of sel-12(298-448), sel-12(1-297)
  PSEN1 = complex of Homologues of PSEN1(299-467), Homologues of PSEN1(1-298)
  Homologues of PSEN1(299-467) = any of hop-1, sel-12(299-467), spe-4
  Homologues of PSEN1(1-298) = any of hop-1, sel-12(1-298), spe-4
PMID: 11679632
Next: step 7, step 4, step 8, step 6, step 2

Reaction 2: ERBB4s80 binds YAP1
Inputs: E4ICD + yap-1
Outputs: ERBB4s80:YAP1
Location: cytosol
Where:
  ERBB4s80:YAP1 = complex of E4ICD, yap-1
PMID: 19047365, 12807903, 15023535
Next: step 3

Reaction 3: Translocation of ERBB4s80:YAP1 complex to the nucleus
Inputs: ERBB4s80:YAP1 [cytosol]
Outputs: ERBB4s80:YAP1 [nucleoplasm]
PMID: 16061658, 12807903, 15023535

Reaction 4: ERBB4s80 binds STAT5A
Inputs: E4ICD + p-Y694-STAT5A homodimer
Outputs: ERBB4s80:p-Y694-STAT5A
Location: cytosol
Where:
  p-Y694-STAT5A homodimer = complex of 2 Homologues of p-Y694-STAT5A
  Homologues of p-Y694-STAT5A = any of p-Y694-STAT5A (T12G3.2), phospho-sta-2 {O4'-phospho-L-tyrosine at 694}, phospho-sta-1 {O4'-phospho-L-tyrosine at 694}
  p-Y694-STAT5A (T12G3.2): with O4'-phospho-L-tyrosine at 694
  ERBB4s80:p-Y694-STAT5A = complex of E4ICD, p-Y694-STAT5A homodimer
PMID: 18653779, 15534001
Next: step 5

Reaction 5: ERBB4s80:STAT5A complex translocates to the nucleus
Inputs: ERBB4s80:p-Y694-STAT5A [cytosol]
Outputs: ERBB4s80:p-Y694-STAT5A [nucleoplasm]
PMID: 18653779, 15534001

Reaction 6: WWOX binds ERBB4s80
Inputs: E4ICD + WWOX (E04F6.15)
Outputs: ERBB4s80:WWOX
Location: cytosol
Where:
  ERBB4s80:WWOX = complex of E4ICD, WWOX (E04F6.15)
PMID: 19047365, 24308844, 16061658

Reaction 7: Translocation of ERBB4s80 to the nucleus
Inputs: E4ICD [cytosol]
Outputs: ERBB4s80 [nucleoplasm]
Inhibitors (-): ERBB4s80:MyrG-p-Y419-SRC [plasma membrane]
Where:
  ERBB4s80 = any of ERBB4jmAcyt1s80 dimer, ERBB4jmAcyt2s80 dimer
  ERBB4s80:MyrG-p-Y419-SRC = complex of phospho-MyrG-p-Y419-SRC (src-1), E4ICD
  phospho-MyrG-p-Y419-SRC (src-1): with N-myristoylglycine at 2, O4'-phospho-L-tyrosine at 419
PMID: 23230144, 11679632

Reaction 8: Translocation of cytosolic ERBB4s80 to mitochondrial matrix
Inputs: E4ICD [cytosol]
Outputs: E4ICD [mitochondrial matrix]
PMID: 16778220

Genes (13): E04F6.15, T12G3.2, aph-1, aph-2, hop-1, let-23, pen-2, sel-12, spe-4, src-1, sta-1, sta-2, yap-1